D-glucarate degradation in Streptomyces calvus

Class: Carbohydrate acid metabolism. Proteins placed by automatic annotation (unreviewed entries).

Sub-pathway: 2,5-dioxopentanoate from D-glucarate
Step 2 of 2: 5-dehydro-4-deoxyglucarate dehydratase (EC 4.2.1.41). Genes: CD934_09540 (A0A514JPF1), CD934_22600 (A0A514JUW8), CD934_26145 (A0A514JWI9)
  5-dehydro-4-deoxy-D-glucarate + H(+) = 2,5-dioxopentanoate + CO2 + H2O [RHEA:24608]
